MapMan bin: Cell cycle organisation > mitosis and meiosis > meiotic recombination > meiotic double strand break initiation
Species: Setaria italica
Database: MapMan bin assignment (PLAZA 5.0)
Identifier: 13.3.5.2
Parent bin: Cell cycle organisation > mitosis and meiosis > meiotic recombination
Child terms with annotated genes: Cell cycle organisation > mitosis and meiosis > meiotic recombination > meiotic double strand break initiation > meiotic topoisomerase-VI complex (5); Cell cycle organisation > mitosis and meiosis > meiotic recombination > meiotic double strand break initiation > accessory protein (PRD1/MEI1) (1); Cell cycle organisation > mitosis and meiosis > meiotic recombination > meiotic double strand break initiation > accessory protein (PRD2/MEI4) (1); Cell cycle organisation > mitosis and meiosis > meiotic recombination > meiotic double strand break initiation > accessory protein (PRD3/PAIR1) (1); Cell cycle organisation > mitosis and meiosis > meiotic recombination > meiotic double strand break initiation > accessory protein (DFO) (1)

Cell cycle organisation > mitosis and meiosis > meiotic recombination > meiotic double strand break initiation > meiotic topoisomerase-VI complex (5):
- Seita.1G089600
- Seita.6G056800
- Seita.9G089500
- Seita.4G289900
- Seita.4G274100

Cell cycle organisation > mitosis and meiosis > meiotic recombination > meiotic double strand break initiation > accessory protein (PRD1/MEI1) (1):
- Seita.7G056400

Cell cycle organisation > mitosis and meiosis > meiotic recombination > meiotic double strand break initiation > accessory protein (PRD2/MEI4) (1):
Seita.2G400100

Cell cycle organisation > mitosis and meiosis > meiotic recombination > meiotic double strand break initiation > accessory protein (PRD3/PAIR1) (1):
Seita.9G575900

Cell cycle organisation > mitosis and meiosis > meiotic recombination > meiotic double strand break initiation > accessory protein (DFO) (1):
- Seita.8G019300
